L-methionine biosynthesis via de novo pathway in Maribrevibacterium harenarium

Class: Amino-acid biosynthesis. Proteins placed by automatic annotation (unreviewed entries).

Sub-pathway: L-homoserine from L-aspartate
Step 1 of 3: aspartate kinase (EC 2.7.2.4). Genes: FJM67_16045 (A0A501WDP6)
  L-aspartate + ATP = 4-phospho-L-aspartate + ADP [RHEA:23776]
Step 2 of 3: aspartate-semialdehyde dehydrogenase (EC 1.2.1.11). Genes: asd (FJM67_01205, A0A501X5H7)
  L-aspartate 4-semialdehyde + phosphate + NADP(+) = 4-phospho-L-aspartate + NADPH + H(+) [RHEA:24284]
Step 3 of 3: homoserine dehydrogenase (EC 1.1.1.3). Genes: FJM67_10085 (A0A501WN89)
  L-homoserine + NAD(+) = L-aspartate 4-semialdehyde + NADH + H(+) [RHEA:15757]

Sub-pathway: O-succinyl-L-homoserine from L-homoserine
Step 1 of 1: homoserine O-succinyltransferase (EC 2.3.1.46). Genes: metXS (FJM67_06145, A0A501WYT8)
  L-homoserine + succinyl-CoA = O-succinyl-L-homoserine + CoA [RHEA:22008]

Sub-pathway: L-homocysteine from O-succinyl-L-homoserine
Step 1 of 1. Genes: metZ (FJM67_00580, A0A501X4W0)
  O-succinyl-L-homoserine + hydrogen sulfide = L-homocysteine + succinate [RHEA:27826]

Sub-pathway: L-methionine from L-homocysteine (MetH route)
Step 1 of 1: methionine synthase (EC 2.1.1.13). Genes: metH (FJM67_00840, A0A501X505)
  (6S)-5-methyl-5,6,7,8-tetrahydrofolate + L-homocysteine = (6S)-5,6,7,8-tetrahydrofolate + L-methionine [RHEA:11172]
